Nucleotide metabolism > purines > ribonucleotide (RN) anabolism > aminoimidazole RN carboxylase
Brassica napus, MapMan bin assignment (PLAZA 5.0)

Identifier: 6.1.1.6
Parent bin: Nucleotide metabolism > purines > ribonucleotide (RN) anabolism

Genes assigned to this bin (4):
C03p24440 C04p66140 A03p20800 A04p28880
